Organism: Rattus norvegicus

Ligands in cell-cell communication lists:
Il9: listed by ConnectomeDB2025; inferred from the human pair; PMID 11588013, 9535918

Receptor: Il9r